Protein export - Tenacibaculum jejuense
KEGG pathway tje03060
Organism: Tenacibaculum jejuense (Prokaryotes > Bacteria > Bacteroidota > Tenacibaculum)
Derived from the reference map by orthology, which does not show that the pathway is active here.
Class: Genetic Information Processing > Folding, sorting and degradation

The protein export is the active transport of proteins from the cytoplasm to the exterior of the cell, or to the periplasmic compartment in Gram-negative bacteria. The sec dependent pathway is the general protein export system that transports newly synthesized proteins into or across the cell membrane. The translocation channel is formed from a conserved trimeric membrane protein complex, called the Sec61/SecY complex. The twin-arginine translocation (Tat) pathway is another protein transport system that transports folded proteins in bacteria, archaea, and chloroplasts. Many Tat systems comprise three functionally different membrane proteins, TatA, TatB, and TatC, but TatA and TatE seem to have overlapping functions, with TatA having by far the more important role.

## Genes
* secY (TJEJU_3404): Protein translocase subunit SecY [K03076]
* TJEJU_1265: SecE/Sec61-gamma subunit of protein translocation complex [K03073]
* secG (TJEJU_3560): Preprotein translocase SecG subunit [K03075]
* secD (TJEJU_1094): Protein-export membrane protein SecD [K12257]
* TJEJU_3242: conserved protein of unknown function [K03210]
* oxaA (TJEJU_1917): Inner membrane protein OxaA [K03217]
* secA (TJEJU_1807): Protein translocase subunit SecA [K03070; EC 7.4.2.8]
* ffh (TJEJU_2437): Signal Recognition Particle (SRP) component with 4.5S RNA (ffs) [K03106; EC 3.6.5.4]
* TJEJU_MISC_RNA_9: SRP_bact [K01983]
* ftsY (TJEJU_3301): Signal recognition particle receptor FtsY [K03110]
* tatA1 (TJEJU_0003): Sec-independent protein translocase protein TatA1 [K03116]
* tatA2 (TJEJU_3801): Sec-independent protein translocase protein TatA2 [K03116]
* tatC (TJEJU_1995): Sec-independent protein translocase protein TatC [K03118]
* TJEJU_1487: Signal peptidase I [K03100; EC 3.4.21.89]
* lspA (TJEJU_0451): Signal peptidase II [K03101; EC 3.4.23.36]
